XMP biosynthesis via de novo pathway in Aquipseudomonas guryensis

Class: Purine metabolism. Proteins placed by automatic annotation (unreviewed entries).

Sub-pathway: XMP from IMP
Step 1 of 1: IMP dehydrogenase (EC 1.1.1.205). Genes: guaB (H3H45_00700, A0A7W4H2Z3)
  IMP + NAD(+) + H2O = XMP + NADH + H(+) [RHEA:11708]
